GDP-L-fucose biosynthesis via de novo pathway in Haliscomenobacter hydrossis DSM 1100

Class: Nucleotide-sugar biosynthesis. Proteins placed by automatic annotation (unreviewed entries).

Sub-pathway: GDP-L-fucose from GDP-alpha-D-mannose
Step 2 of 2: GDP-L-fucose synthase (EC 1.1.1.271). Genes: fcl (Halhy_5457, F4KR44), fcl (Halhy_2900, F4L466)
  GDP-beta-L-fucose + NADP(+) = GDP-4-dehydro-alpha-D-rhamnose + NADPH + H(+) [RHEA:18885]
